# Benzoate degradation - Deinococcus actinosclerus
KEGG pathway dab00362
Organism: Deinococcus actinosclerus (Prokaryotes > Bacteria > Deinococcota > Deinococcus)
Projected from a reference pathway through KEGG orthologs, so not all of it need apply to this organism.
Class: Metabolism > Xenobiotics biodegradation and metabolism

## Reactions
- 2-Hydroxycyclohexane-1-carbonyl-CoA => 2-Oxocyclohexane-1-carbonyl-CoA. 2-Hydroxycyclohexane-1-carbonyl-CoA + NAD+ <=> 2-Oxocyclohexane-1-carbonyl-CoA + NADH + H+ (R05582, EC 1.1.1.-). Catalysed by 2-hydroxycyclohexanecarboxyl-CoA dehydrogenase: AUC44_04750.
- 2-Oxo-2,3-dihydrofuran-5-acetate => 3-Oxoadipate. 2-Oxo-2,3-dihydrofuran-5-acetate + H2O <=> 3-Oxoadipate (R02991, EC 3.1.1.24). Catalysed by 3-oxoadipate enol-lactonase: AUC44_09210.
- Catechol => 2-Hydroxymuconate semialdehyde. Catechol + Oxygen <=> 2-Hydroxymuconate semialdehyde (R00816, EC 1.13.11.2). Catalysed by catechol 2,3-dioxygenase: AUC44_04020.
- 3-Oxoadipyl-CoA => Succinyl-CoA + Acetyl-CoA. Succinyl-CoA + Acetyl-CoA <=> CoA + 3-Oxoadipyl-CoA (R00829, EC 2.3.1.16). Catalysed by acetyl-CoA acyltransferase: AUC44_10080, AUC44_11230.
- 2-Carboxy-2,5-dihydro-5-oxofuran-2-acetate <=> 2-Oxo-2,3-dihydrofuran-5-acetate. 2-Carboxy-2,5-dihydro-5-oxofuran-2-acetate <=> 2-Oxo-2,3-dihydrofuran-5-acetate + CO2 (R03470, EC 4.1.1.44). Catalysed by 4-carboxymuconolactone decarboxylase: AUC44_05535, AUC44_10865.
- 3-Hydroxypimeloyl-CoA => 3-Oxopimeloyl-CoA. 3-Hydroxypimeloyl-CoA + NAD+ <=> 3-Oxopimeloyl-CoA + NADH + H+ (R05305, EC 1.1.1.35). Catalysed by 3-hydroxyacyl-CoA dehydrogenase: AUC44_10100, AUC44_11240.
- 3-Oxopimeloyl-CoA => Glutaryl-CoA. 3-Oxopimeloyl-CoA + CoA <=> Glutaryl-CoA + Acetyl-CoA (R05586, EC 2.3.1.16). Catalysed by acetyl-CoA acyltransferase: AUC44_10080, AUC44_11230.
- Glutaryl-CoA => Crotonoyl-CoA. Glutaryl-CoA + Electron-transferring flavoprotein <=> Crotonoyl-CoA + Reduced electron-transferring flavoprotein + CO2 (R02488, EC 1.3.8.6). Catalysed by glutaryl-CoA dehydrogenase: AUC44_07210.
- (S)-3-Hydroxybutanoyl-CoA => Acetoacetyl-CoA. (S)-3-Hydroxybutanoyl-CoA + NADP+ <=> Acetoacetyl-CoA + NADPH + H+ (R01976, EC 1.1.1.157). Catalysed by 3-hydroxybutyryl-CoA dehydrogenase: AUC44_09350.
- Acetoacetyl-CoA => Acetyl-CoA. 2 Acetyl-CoA <=> CoA + Acetoacetyl-CoA (R00238, EC 2.3.1.16, 2.3.1.9). Catalysed by acetyl-CoA C-acetyltransferase: AUC44_10080, AUC44_04045, AUC44_09365; acetyl-CoA acyltransferase: AUC44_10080, AUC44_11230.
- 3-Sulfocatechol => 2-Hydroxymuconate. 3-Sulfocatechol + Oxygen + H2O <=> 2-Hydroxymuconate + Sulfite (R07795, EC 1.13.11.2). Catalysed by catechol 2,3-dioxygenase: AUC44_04020.
